Target: Stx16
Organism: Mus musculus (translated from human by orthology)
Evidence: text mining, prediction, high-throughput screens or automatic expansion of pathway diagrams; not curated as such by hand
Identifier: Q8BVI5
Protein name: Syntaxin-16

Text-mined or predicted regulation:
- E2f4 (Transcription factor E2F4) regulates transcription of Stx16 [HTRIdb, PAZAR, DoRothEA confidence D; PMID 17531812]
- Znf263 (Zinc finger protein 263) regulates transcription of Stx16 [ENCODE-proximal, PAZAR, DoRothEA confidence D; PMID 19887448]
- Transcription factors without a cited paper, each regulates transcription of Stx16: Brf2, Foxm1, Lef1, Mbd2, Six5 [ReMap, DoRothEA confidence D]; Ctcf, Hnf4a [ENCODE-proximal, PAZAR, DoRothEA confidence D]; Egr1, Esr1, Ets1, Fos, Foxa1, Foxp1, Gata2, Mitf, Runx1, Sox2, Stat1 [PAZAR, DoRothEA confidence D]; Gabpa [ENCODE-proximal]; Myc [RegNetwork, TRED, DoRothEA confidence D]; Tfap2c [ENCODE-proximal, JASPAR, PAZAR, DoRothEA confidence C]